Pathway: Oxidative phosphorylation - Maribacter litopenaei
KEGG pathway mlio00190
Organism: Maribacter litopenaei (Prokaryotes > Bacteria > Bacteroidota > Maribacter)
Derived from the reference map by orthology, which does not show that the pathway is active here.
Only part of this genome's gene assignments is listed here.
Class: Metabolism > Energy metabolism

Reactions:
- Succinate + Quinone => Fumarate + Hydroquinone. Quinone + Succinate <=> Hydroquinone + Fumarate (R02164, EC 1.3.5.1). Catalysed by succinate dehydrogenase iron-sulfur subunit: NYZ99_20605.

Other genes on the map:
- NYZ99_02255: c-type cytochrome [K00406]
- NYZ99_02260: CcoQ/FixQ family Cbb3-type cytochrome c oxidase assembly chaperone [K00407]
- cydB (NYZ99_12045): cytochrome bd ubiquinol oxidase subunit II [K00426; EC 7.1.1.7]
- ppk1 (NYZ99_12785): polyphosphate kinase [K00937; EC 2.7.4.1]
- atpB (NYZ99_20410): F-type H+-transporting ATPase subunit a [K02108]
- NYZ99_20420: F0F1 ATP synthase subunit B [K02109]
- atpH (NYZ99_20425): F-type H+-transporting ATPase subunit delta [K02113]
- atpG (NYZ99_20435): F-type H+-transporting ATPase subunit gamma [K02115]
